Bostr.7128s0187 targets
Boechera stricta, PlantRegMap

Method: promoter scan with the factor's binding motif, no further support

Genes with the motif in their promoter (89):
Bostr.15654s0071, Bostr.3288s0191, Bostr.19424s0656, Bostr.9600s0001, Bostr.2983s0217, Bostr.0568s0537, Bostr.10199s0046, Bostr.13129s0029, Bostr.26675s0378, Bostr.23794s0642, Bostr.2128s0166, Bostr.7867s1112, Bostr.30275s0395, Bostr.26527s0368, Bostr.25542s0045, Bostr.12302s0139, Bostr.7867s1362, Bostr.7867s1244, Bostr.15697s0414, Bostr.7867s0558, Bostr.7867s0796, Bostr.27991s0149, Bostr.19424s0775, Bostr.0556s0710, Bostr.26959s0370,
Bostr.7867s0557, Bostr.3148s0271, Bostr.25463s0255, Bostr.20505s0029, Bostr.7128s0243, Bostr.2570s0313, Bostr.23794s0388, Bostr.10273s0126, Bostr.0146s0001, Bostr.5763s0071, Bostr.8169s0025, Bostr.13671s0246, Bostr.7867s0018, Bostr.5325s0096, Bostr.7867s1171, Bostr.25463s0188, Bostr.13158s0061, Bostr.29827s0296, Bostr.25375s0019, Bostr.27991s0103, Bostr.3359s0099, Bostr.12645s0037, Bostr.20129s0376, Bostr.0556s0666, Bostr.13671s0202,
Bostr.15654s0033, Bostr.18351s0103, Bostr.2570s0252, Bostr.10064s0061, Bostr.13083s0019, Bostr.10199s0045, Bostr.13129s0140, Bostr.9638s0091, Bostr.3359s0100, Bostr.20505s0092, Bostr.25219s0205, Bostr.25542s0209, Bostr.25219s0443, Bostr.25993s0353, Bostr.28625s0115, Bostr.2128s0093, Bostr.18473s0211, Bostr.0597s0125, Bostr.13083s0040, Bostr.13404s0084, Bostr.26527s0014, Bostr.13275s0001, Bostr.25219s0568, Bostr.20129s0538, Bostr.24513s0204,
Bostr.7867s0750, Bostr.30275s0043, Bostr.7867s0340, Bostr.18473s0313, Bostr.24513s0025, Bostr.13129s0384, Bostr.3148s0181, Bostr.5214s0001, Bostr.13671s0180, Bostr.3148s0042, Bostr.19424s1039, Bostr.5325s0069, Bostr.25993s0354, Bostr.25219s0219
